Organism: Chaetorhynchus papuensis. Proteins placed by automatic annotation (unreviewed entries).

Sub-pathway: FAD from FMN
Step 1 of 1: FAD synthase (EC 2.7.7.2). Genes: Flad1 (CHAPAP_R04736, A0A7K8J1V3)
  FMN + ATP + H(+) = FAD + diphosphate [RHEA:17237]

Pathway: FAD biosynthesis (cofactor biosynthesis) in Chaetorhynchus papuensis.
